# Photosynthesis > photorespiration > glycine decarboxylase complex

Organism: Vanilla planifolia
Source: MapMan bin assignment (PLAZA 5.0)

Photosynthesis > photorespiration > glycine decarboxylase complex > glycine dehydrogenase component P-protein (1):
HPP92_006466

Photosynthesis > photorespiration > glycine decarboxylase complex > aminomethyltransferase component T-protein (1):
- HPP92_004130

Photosynthesis > photorespiration > glycine decarboxylase complex > dihydrolipoyl dehydrogenase component L-protein (2):
HPP92_015251, HPP92_018273

Photosynthesis > photorespiration > glycine decarboxylase complex > lipoamide-containing component H-protein (2):
HPP92_021609, HPP92_021389

Identifier: 1.3.4
Parent bin: Photosynthesis > photorespiration
Child terms with annotated genes: Photosynthesis > photorespiration > glycine decarboxylase complex > glycine dehydrogenase component P-protein (1); Photosynthesis > photorespiration > glycine decarboxylase complex > aminomethyltransferase component T-protein (1); Photosynthesis > photorespiration > glycine decarboxylase complex > dihydrolipoyl dehydrogenase component L-protein (2); Photosynthesis > photorespiration > glycine decarboxylase complex > lipoamide-containing component H-protein (2)
